EMBL GEMs Solirubrobacter soli DSM 22325: Aromatic Compound degradation
Organism: Solirubrobacter soli DSM 22325
6 reactions and 5 genes.
The model file names no subsystems; reactions are grouped by the subsystem or pathway that their identifiers have in BiGG, VMH, KEGG or MetaCyc, so a group may be only a fragment of its pathway.

1. 4-hydroxybenzoate--coenzyme A ligase (BCOALIG2), EC 6.2.1.27
   4-Hydroxybenzoate + ATP + CoA → AMP + Diphosphate + 4 hydroxybenoyl CoA  (cytosol)
   Genes: WP_028066162.1

2. 4-hydroxybenzoylCoA reducatse (4HBZR)
   6 H+ + 4 hydroxybenoyl CoA + Ferredoxin (reduced form 4:2) → H2O + Benzoyl-CoA + Ferredoxin (oxidized form 4:2)  (cytosol)
   Genes: WP_028064387.1 and WP_028065020.1 and WP_053227256.1

3. Benzoylsuccinyl-CoA thiolase (BSCT)
   CoA + 4 H+ + O-Succinylbenzoyl-CoA ⇌ Succinyl-CoA + Benzoyl-CoA  (cytosol)

4. Benzyl alcohol dehydrogenase (BZALDH), EC 1.1.1.90
   NAD+ + Benzyl alcohol ⇌ H+ + NADH + Benzaldehyde  (cytosol)
   Genes: WP_028063038.1

5. Benzaldehyde dehydrogenase (BZDH), EC 1.2.1.29
   H2O + NAD+ + Benzaldehyde → 2 H+ + NADH + Benzoate  (cytosol)

6. Benzoate CoA ligase (BCOALIG), EC 6.2.1.25
   ATP + CoA + 4 H+ + Benzoate → AMP + Diphosphate + Benzoyl-CoA  (cytosol)
   Genes: WP_028066162.1